Organism: Corvus brachyrhynchos. Proteins placed by automatic annotation (unreviewed entries).

Sub-pathway: betaine aldehyde from choline (cytochrome c reductase route)
Step 1 of 1: choline dehydrogenase (EC 1.1.99.1). Genes: N302_10150 (A0A091EN48)
  choline + A = betaine aldehyde + AH2 [RHEA:17433]

Pathway: betaine biosynthesis via choline pathway (amine and polyamine biosynthesis) in Corvus brachyrhynchos.
